A KEGG organism pathway
Organism: Dinoroseobacter shibae (Prokaryotes > Bacteria > Alphaproteobacteria > Dinoroseobacter)
Projected from a reference pathway through KEGG orthologs, so not all of it need apply to this organism.

[Reactions]
* L-Glutamate => L-Glutamyl 5-phosphate. ATP + L-Glutamate <=> ADP + L-Glutamyl 5-phosphate (R00239, EC 2.7.2.11). Catalysed by glutamate 5-kinase: proB (Dshi_1467).
* L-Glutamyl 5-phosphate => L-Glutamate 5-semialdehyde. L-Glutamate 5-semialdehyde + Orthophosphate + NADP+ <=> L-Glutamyl 5-phosphate + NADPH + H+ (R03313, EC 1.2.1.41). Catalysed by glutamate-5-semialdehyde dehydrogenase: proA (Dshi_1469).

Name of this pathway: Carbapenem biosynthesis - Dinoroseobacter shibae
KEGG pathway dsh00332
Class: Metabolism > Biosynthesis of other secondary metabolites
